Biosynthesis of various plant secondary metabolites - Manihot esculenta (cassava)
KEGG pathway mesc00999
Organism: Manihot esculenta (cassava) (Eukaryotes > Plants > Eudicots > Spurge family)
Derived from the reference map by orthology, which does not show that the pathway is active here.
Class: Metabolism > Biosynthesis of other secondary metabolites

## Mugineic acid biosynthesis, methionine => 3-epihydroxymugineic acid (module M00953, partly present)
(1) L-Methionine => S-Adenosyl-L-methionine. Orthophosphate + Diphosphate + S-Adenosyl-L-methionine <=> ATP + L-Methionine + H2O (R00177, EC 2.5.1.6). Catalysed by S-adenosylmethionine synthetase: 110613058, 110615129, 110621264, 110621201, 110613582, 110623206.
(2) S-Adenosyl-L-methionine => Nicotianamine. 3 S-Adenosyl-L-methionine <=> 3 5'-Methylthioadenosine + Nicotianamine (R00075, EC 2.5.1.43). Catalysed by nicotianamine synthase: 110620263, 110630864, 110630877, 110621562, 110623696, 110600540.
(3) Nicotianamine => 3''-Deamino-3''-oxonicotianamine. Reaction R07277. No gene is listed for this step.
(4) 3''-Deamino-3''-oxonicotianamine => 2'-Deoxymugineic acid. 2'-Deoxymugineic acid + NAD+ <=> 3''-Deamino-3''-oxonicotianamine + NADH + H+ (R07141, EC 1.1.1.285). Catalysed by 3''-deamino-3''-oxonicotianamine reductase: 110604606, 110616295, 110601062, 110610795, 110613913, 110614989, 110601148, 110604767, 110628221. Alternatively: 2'-Deoxymugineic acid + NADP+ <=> 3''-Deamino-3''-oxonicotianamine + NADPH + H+ (R07142, EC 1.1.1.285). Catalysed by 3''-deamino-3''-oxonicotianamine reductase: 110604606, 110616295, 110601062, 110610795, 110613913, 110614989, 110601148, 110604767, 110628221.
(5) 2'-Deoxymugineic acid => Mugineic acid. Reaction R07185. No gene is listed for this step.
(6) Mugineic acid => 3-Epihydroxymugineic acid. Reaction R07186. No gene is listed for this step.
(7) From the product of step 4: 2'-Deoxymugineic acid => 3-Epihydroxy-2'-deoxymugineic acid. Reaction R07187. No gene is listed for this step.
(8) 3-Epihydroxy-2'-deoxymugineic acid => 3-Epihydroxymugineic acid. Reaction R12826. No gene is listed for this step.

## Further reactions
  (S)-2,3-Epoxysqualene <=> beta-Amyrin (R06469, EC 5.4.99.39). Catalysed by beta-amyrin synthase: 110618086, 110600327.
  beta-Amyrin => Oleanolic acid. beta-Amyrin + 3 Oxygen + 3 [Reduced NADPH---hemoprotein reductase] <=> Oleanolic acid + 3 [Oxidized NADPH---hemoprotein reductase] + 4 H2O (R10924, EC 1.14.14.126). Catalysed by beta-amyrin 28-monooxygenase: 110625349, 110608454, 110621545, 110619201, 110602890, 110606971, 110631281, 110631302, 110625163.
  (+)-Pinoresinol => Lariciresinol. Lariciresinol + NADP+ <=> (+)-Pinoresinol + NADPH + H+ (R10225, EC 1.23.1.1). Catalysed by pinoresinol/lariciresinol reductase: 110605546, 110604749, 110602482.
  Lariciresinol => Secoisolariciresinol. Secoisolariciresinol + NADP+ <=> Lariciresinol + NADPH + H+ (R10226, EC 1.23.1.2). Catalysed by pinoresinol/lariciresinol reductase: 110605546, 110604749, 110602482.
  (-)-Pinoresinol => (-)-Lariciresinol. (-)-Lariciresinol + NADP+ <=> (-)-Pinoresinol + NADPH + H+ (R10227, EC 1.23.1.3). Catalysed by pinoresinol/lariciresinol reductase: 110605546, 110604749, 110602482.
  (-)-Lariciresinol => (+)-Secoisolariciresinol. (+)-Secoisolariciresinol + NADP+ <=> (-)-Lariciresinol + NADPH + H+ (R10228, EC 1.23.1.4). Catalysed by pinoresinol/lariciresinol reductase: 110605546, 110604749, 110602482.
  cis-beta-D-Glucosyl-2-hydroxycinnamate => cis-2-Hydroxycinnamate. cis-beta-D-Glucosyl-2-hydroxycinnamate + H2O <=> cis-2-Hydroxycinnamate + D-Glucose (R04998, EC 3.2.1.21). Catalysed by beta-glucosidase: 110600255, 110599703, 110615840, 110612559, 110601324, 110617721, 110626424, 110628887, 122724050, 122724065; beta-glucosidase: 110622477, 110620297, 110626576, 110624903, 110616465, 110614191, 122722626; beta-glucosidase: 110610589, 110602151, 110600210, 110612024, 110603741.
  Feruloyl-CoA => 6-Hydroxyferuloyl-CoA. Feruloyl-CoA + 2-Oxoglutarate + Oxygen <=> 6-Hydroxyferuloyl-CoA + Succinate + CO2 (R11549, EC 1.14.11.61). Catalysed by feruloyl-CoA 6-hydroxylase: 110619142, 110618463, 110619678, 110625121, 110625127, 110625140, 110625159.
  Scopoletin => Scopolin. UDP-glucose + Scopoletin <=> UDP + Scopolin (R03594, EC 2.4.1.128). Catalysed by scopoletin glucosyltransferase: 110618447, 110623891, 110619770, 110624123, 110614594, 110625290, 110619199, 110624630.
  Scopoletin => Fraxetin. Scopoletin + 2-Oxoglutarate + Oxygen <=> Fraxetin + Succinate + CO2 (R12222, EC 1.14.11.60). Catalysed by scopoletin 8-hydroxylase: 110617017, 110630845, 122721679, 122723798.
  Fraxetin => Sideretin. Fraxetin + [Reduced NADPH---hemoprotein reductase] + Oxygen <=> Sideretin + [Oxidized NADPH---hemoprotein reductase] + H2O (R12223, EC 1.14.14.164). Catalysed by fraxetin 5-hydroxylase: 110615124, 110616234, 110614589.
  3-Dehydroshikimate => 3,5-Dehydroshikimate. 3-Dehydroshikimate + NADP+ <=> 3,5-Dehydroshikimate + NADPH + H+ (R12885, EC 1.1.1.25). Catalysed by 3-dehydroquinate dehydratase / shikimate dehydrogenase: 110622389, 110623519, 110628316, 110622122, 110614361.
  Gallate => 1-O-Galloyl-beta-D-glucose. UDP-glucose + Gallate <=> UDP + 1-O-Galloyl-beta-D-glucose (R03297, EC 2.4.1.136). Catalysed by gallate 1-beta-glucosyltransferase: 110619855, 110618528, 110625200, 110624178.
